nitrate reduction II (assimilatory)

Organism: Marchantia polymorpha
Source: MpolymorphaCyc enzyme list, placed on PMN pathways by enzyme name (computationally predicted pathway/genome database)

Identifier: PWY-381
Synonyms: nitrate assimilation
Pathway class: Nitrate Reduction
Evidence in the reference record: computational

Summary (from the reference record of this pathway):
In plants, nitrate is an important source of nitrogen. Nitrate assimilation begins with the uptake of nitrate from the soil by the root. Root epidermal and cortical cells are the first to actively transport nitrate into their cytosols. Nitrate then crosses the endodermis of the root and is released into the xylem. After long distance transport up the xylem, nitrate is again actively transported into the cells of the leaf. Once in the cell, nitrate can be stored in the vacuole (due to toxicity) or reduced to nitrite by the enzyme nitrate reductase (NR). Nitrite is transported into the chloroplast, where it is reduced to ammonia by nitrite reductase (NiR). The final step of the pathway is the incorporation of ammonia into glutamine by glutamine synthetase.

Reactions in order:
1. H+ + nitrate + NADH => nitrite + H2O + NAD+ (EC 1.7.1.1; NITRATE-REDUCTASE-NADH-RXN)
   enzyme: nitrate reductase, encoded by Mapoly0086s0054, Mapoly0023s0052
2. nitrite + 6 reduced ferredoxin [iron-sulfur] cluster + 8 H+ => ammonium + 2 H2O + 6 oxidized ferredoxin [iron-sulfur] cluster (EC 1.7.7.1; FERREDOXIN--NITRITE-REDUCTASE-RXN)
   enzyme: ferredoxin--nitrite reductase, encoded by Mapoly0183s0004
3. ammonium + L-glutamate + ATP => H+ + L-glutamine + ADP + phosphate (EC 6.3.1.2; GLUTAMINESYN-RXN)
   enzyme: glutamine synthetase, encoded by Mapoly0085s0097, Mapoly0085s0098, Mapoly0085s0099, Mapoly3414s0001, Mapoly0173s0020, Mapoly0010s0006, Mapoly0140s0025, Mapoly0056s0068, Mapoly0064s0057, Mapoly0093s0034, Mapoly0032s0051, Mapoly0061s0088, Mapoly0005s0209

Genes (16): Mapoly0086s0054, Mapoly0023s0052, Mapoly0183s0004, Mapoly0085s0097, Mapoly0085s0098, Mapoly0085s0099, Mapoly3414s0001, Mapoly0173s0020, Mapoly0010s0006, Mapoly0140s0025, Mapoly0056s0068, Mapoly0064s0057, Mapoly0093s0034, Mapoly0032s0051, Mapoly0061s0088, Mapoly0005s0209
